7,8-dihydroneopterin triphosphate biosynthesis in Streptomyces cahuitamycinicus

Class: Cofactor biosynthesis. Proteins placed by automatic annotation (unreviewed entries).

Sub-pathway: 7,8-dihydroneopterin triphosphate from GTP
Step 1 of 1: GTP cyclohydrolase I (EC 3.5.4.16). Genes: folE (C1J00_35425, A0A2N8TF27), folE (C1J00_03290, A0A2N8TX37)
  GTP + H2O = 7,8-dihydroneopterin 3'-triphosphate + formate + H(+) [RHEA:17473]
